Amino acid metabolism > amino acid racemization
Lolium perenne, MapMan bin assignment (PLAZA 5.0)

Identifier: 4.3
Parent bin: Amino acid metabolism
Child terms with annotated genes: Amino acid metabolism > amino acid racemization > PLP-dependent serine racemase (1); Amino acid metabolism > amino acid racemization > PLP-independent amino acid racemase (2)

Amino acid metabolism > amino acid racemization > PLP-dependent serine racemase (1):
V3.Lp_chr2_0G18978

Amino acid metabolism > amino acid racemization > PLP-independent amino acid racemase (2):
V3.Lp_chr3_0G10048, V3.Lp_chr3_0G10032
